Glycerophospholipid metabolism in Dasania marina DSM 21967 (part 2 of 2)
Subsystem of EMBL GEMs Dasania marina DSM 21967, a genome-scale metabolic model of Dasania marina DSM 21967. It holds 185 reactions and 19 genes.
The model file names no subsystems; reactions are grouped by the subsystem or pathway that their identifiers have in BiGG, VMH, KEGG or MetaCyc, so a group may be only a fragment of its pathway.

reaction | equation | compartment | EC | gene rule | PMID
Lysophospholipase L2 (2-acylglycerophosphotidate, n-C16:0) | 2-hexadecanoyl-sn-glycerol 3-phosphate + H2O => Glycerol 3-phosphate + 2 H+ + Hexadecanoate (n-C16:0) | cytosol | 3.1.1.5 | - | -
Lysophospholipase L2 (2-acylglycerophosphotidate, n-C16:1) | 2-hexadec-9-enoyl-sn-glycerol 3-phosphate + H2O => Glycerol 3-phosphate + 2 H+ + Hexadecenoate (n-C16:1) | cytosol | - | - | -
Lysophospholipase L2 (2-acylglycerophosphotidate, n-C18:0) | 2-octadecanoyl-sn-glycerol 3-phosphate + H2O => Glycerol 3-phosphate + 2 H+ + Octadecanoate (n-C18:0) | cytosol | 3.1.1.5 | - | -
Lysophospholipase L2 (2-acylglycerophosphotidate, n-C18:1) | 2-octadec-11-enoyl-sn-glycerol 3-phosphate + H2O => Glycerol 3-phosphate + 2 H+ + Octadecenoate (n-C18:1) | cytosol | - | - | -
Phosphatidylglycerol phosphate phosphatase (periplasm, n-C14:0) | H2O + Phosphatidylglycerophosphate (didodecanoyl, n-C12:0) => Phosphatidylglycerol (didodecanoyl, n-C12:0) + Phosphate | periplasm | 3.1.3.27 | WP_019529592.1 | -
Cardiolipin synthase (periplasmic, n-C12:0) | 2 Phosphatidylglycerol (didodecanoyl, n-C12:0) <=> Cardiolipin (tetradodecanoyl, n-C12:0) + Glycerol | periplasm | - | WP_019529119.1 or WP_019530605.1 | -
Cardiolipin hydrolase (periplasm, n-C12:0) | Cardiolipin (tetradodecanoyl, n-C12:0) + H2O => H+ + 1,2-didodecanoyl-sn-glycerol 3-phosphate + Phosphatidylglycerol (didodecanoyl, n-C12:0) | periplasm | - | - | -
Phospholipase A1 (phosphatidate, n-C12:0) (periplasm) | H2O + 1,2-didodecanoyl-sn-glycerol 3-phosphate => 2-dodecanoyl-sn-glycerol 3-phosphate + Dodecanoate (n-C12:0) | periplasm | 3.1.1.32 | WP_019528426.1 | -
Phospholipase A2 (phosphatidate, n-C12:0) (periplasm) | H2O + 1,2-didodecanoyl-sn-glycerol 3-phosphate => 1-dodecanoyl-sn-glycerol 3-phosphate + Dodecanoate (n-C12:0) + H+ | periplasm | 3.1.1.4 | WP_019528426.1 | -
Lysophospholipase L1 (2-acylglycerophosphotidate, n-C12:0) (periplasm) | 1-dodecanoyl-sn-glycerol 3-phosphate + H2O => Dodecanoate (n-C12:0) + Glycerol 3-phosphate + H+ | periplasm | 3.1.1.5 | WP_019529350.1 | -
Phospholipase A1 (phosphatidylglycerol, n-C12:0) (periplasm) | H2O + Phosphatidylglycerol (didodecanoyl, n-C12:0) => 2-Acyl-sn-glycero-3-phosphoglycerol (n-C12:0) + Dodecanoate (n-C12:0) + H+ | periplasm | - | WP_019528426.1 | -
Phospholipase A2 (phosphatidylglycerol, n-C12:0) (periplasm) | H2O + Phosphatidylglycerol (didodecanoyl, n-C12:0) => 1-Acyl-sn-glycero-3-phosphoglycerol (n-C12:0) + Dodecanoate (n-C12:0) + H+ | periplasm | - | WP_019528426.1 | -
Lysophospholipase L1 (2-acylglycerophosphoglycerol, n-C12:0) (periplasm) | 1-Acyl-sn-glycero-3-phosphoglycerol (n-C12:0) + H2O => Dodecanoate (n-C12:0) + Glycerophosphoglycerol + H+ | periplasm | - | WP_019529350.1 | -
Cardiolipin synthase (periplasmic, n-C14:0) | 2 Phosphatidylglycerol (ditetradecanoyl, n-C14:0) <=> Cardiolipin (tetratetradecanoyl, n-C14:0) + Glycerol | periplasm | - | WP_019529119.1 or WP_019530605.1 | -
Cardiolipin hydrolase (periplasm, n-C14:0) | Cardiolipin (tetratetradecanoyl, n-C14:0) + H2O => H+ + 1,2-ditetradecanoyl-sn-glycerol 3-phosphate + Phosphatidylglycerol (ditetradecanoyl, n-C14:0) | periplasm | - | - | -
Phospholipase A1 (phosphatidate, n-C14:0) (periplasm) | H2O + 1,2-ditetradecanoyl-sn-glycerol 3-phosphate => 2-tetradecanoyl-sn-glycerol 3-phosphate + Tetradecanoate (n-C14:0) | periplasm | 3.1.1.32 | WP_019528426.1 | -
Phospholipase A2 (phosphatidate, n-C14:0) (periplasm) | H2O + 1,2-ditetradecanoyl-sn-glycerol 3-phosphate => 1-tetradecanoyl-sn-glycerol 3-phosphate + H+ + Tetradecanoate (n-C14:0) | periplasm | 3.1.1.4 | WP_019528426.1 | -
Lysophospholipase L1 (2-acylglycerophosphotidate, n-C14:0) (periplasm) | 1-tetradecanoyl-sn-glycerol 3-phosphate + H2O => Glycerol 3-phosphate + H+ + Tetradecanoate (n-C14:0) | periplasm | 3.1.1.5 | WP_019529350.1 | -
Phospholipase A1 (phosphatidylglycerol, n-C14:0) (periplasm) | H2O + Phosphatidylglycerol (ditetradecanoyl, n-C14:0) => 2-Acyl-sn-glycero-3-phosphoglycerol (n-C14:0) + H+ + Tetradecanoate (n-C14:0) | periplasm | - | WP_019528426.1 | -
Phospholipase A2 (phosphatidylglycerol, n-C14:0) (periplasm) | H2O + Phosphatidylglycerol (ditetradecanoyl, n-C14:0) => 1-Acyl-sn-glycero-3-phosphoglycerol (n-C14:0) + H+ + Tetradecanoate (n-C14:0) | periplasm | - | WP_019528426.1 | -
Lysophospholipase L1 (2-acylglycerophosphoglycerol, n-C14:0) (periplasm) | 1-Acyl-sn-glycero-3-phosphoglycerol (n-C14:0) + H2O => Glycerophosphoglycerol + H+ + Tetradecanoate (n-C14:0) | periplasm | - | WP_019529350.1 | -
Cardiolipin synthase (periplasmic, n-C14:1) | 2 Phosphatidylglycerol (ditetradec-7-enoyl, n-C14:1) <=> Cardiolipin (tetratetradec-7-enoyl, n-C14:1) + Glycerol | periplasm | - | WP_019529119.1 or WP_019530605.1 | -
Cardiolipin hydrolase (periplasm, n-C14:1) | Cardiolipin (tetratetradec-7-enoyl, n-C14:1) + H2O => H+ + 1,2-ditetradec-7-enoyl-sn-glycerol 3-phosphate + Phosphatidylglycerol (ditetradec-7-enoyl, n-C14:1) | periplasm | - | - | -
Phospholipase A1 (phosphatidate, n-C14:1) (periplasm) | H2O + 1,2-ditetradec-7-enoyl-sn-glycerol 3-phosphate => 2-tetradec-7-enoyl-sn-glycerol 3-phosphate + Tetradecenoate (n-C14:1) | periplasm | 3.1.1.32 | WP_019528426.1 | -
Phospholipase A2 (phosphatidate, n-C14:1) (periplasm) | H2O + 1,2-ditetradec-7-enoyl-sn-glycerol 3-phosphate => 1-tetradec-7-enoyl-sn-glycerol 3-phosphate + H+ + Tetradecenoate (n-C14:1) | periplasm | 3.1.1.4 | WP_019528426.1 | -
Lysophospholipase L1 (2-acylglycerophosphotidate, n-C14:1) (periplasm) | 1-tetradec-7-enoyl-sn-glycerol 3-phosphate + H2O => Glycerol 3-phosphate + H+ + Tetradecenoate (n-C14:1) | periplasm | 3.1.1.5 | WP_019529350.1 | -
Phospholipase A1 (phosphatidylglycerol, n-C14:1) (periplasm) | H2O + Phosphatidylglycerol (ditetradec-7-enoyl, n-C14:1) => 2-Acyl-sn-glycero-3-phosphoglycerol (n-C14:1) + H+ + Tetradecenoate (n-C14:1) | periplasm | - | WP_019528426.1 | -
Phospholipase A2 (phosphatidylglycerol, n-C14:1) (periplasm) | H2O + Phosphatidylglycerol (ditetradec-7-enoyl, n-C14:1) => 1-Acyl-sn-glycero-3-phosphoglycerol (n-C14:1) + H+ + Tetradecenoate (n-C14:1) | periplasm | - | WP_019528426.1 | -
Lysophospholipase L1 (2-acylglycerophosphoglycerol, n-C14:1) (periplasm) | 1-Acyl-sn-glycero-3-phosphoglycerol (n-C14:1) + H2O => Glycerophosphoglycerol + H+ + Tetradecenoate (n-C14:1) | periplasm | - | WP_019529350.1 | -
Cardiolipin synthase (periplasmic, n-C16:0) | 2 Phosphatidylglycerol (dihexadecanoyl, n-C16:0) <=> Cardiolipin (tetrahexadecanoyl, n-C16:0) + Glycerol | periplasm | - | WP_019529119.1 or WP_019530605.1 | -
Cardiolipin hydrolase (periplasm, n-C16:0) | Cardiolipin (tetrahexadecanoyl, n-C16:0) + H2O => H+ + 1,2-dihexadecanoyl-sn-glycerol 3-phosphate + Phosphatidylglycerol (dihexadecanoyl, n-C16:0) | periplasm | - | - | -
Phospholipase A1 (phosphatidate, n-C16:0) (periplasm) | H2O + 1,2-dihexadecanoyl-sn-glycerol 3-phosphate => 2-hexadecanoyl-sn-glycerol 3-phosphate + Hexadecanoate (n-C16:0) | periplasm | 3.1.1.32 | WP_019528426.1 | -
Phospholipase A2 (phosphatidate, n-C16:0) (periplasm) | H2O + 1,2-dihexadecanoyl-sn-glycerol 3-phosphate => 1-hexadecanoyl-sn-glycerol 3-phosphate + H+ + Hexadecanoate (n-C16:0) | periplasm | 3.1.1.4 | WP_019528426.1 | -
Lysophospholipase L1 (2-acylglycerophosphotidate, n-C16:0) (periplasm) | 1-hexadecanoyl-sn-glycerol 3-phosphate + H2O => Glycerol 3-phosphate + H+ + Hexadecanoate (n-C16:0) | periplasm | 3.1.1.5 | WP_019529350.1 | -
Phospholipase A1 (phosphatidylglycerol, n-C16:0) (periplasm) | H2O + Phosphatidylglycerol (dihexadecanoyl, n-C16:0) => 2-Acyl-sn-glycero-3-phosphoglycerol (n-C16:0) + H+ + Hexadecanoate (n-C16:0) | periplasm | - | WP_019528426.1 | -
Phospholipase A2 (phosphatidylglycerol, n-C16:0) (periplasm) | H2O + Phosphatidylglycerol (dihexadecanoyl, n-C16:0) => 1-Acyl-sn-glycero-3-phosphoglycerol (n-C16:0) + H+ + Hexadecanoate (n-C16:0) | periplasm | - | WP_019528426.1 | -
Lysophospholipase L1 (2-acylglycerophosphoglycerol, n-C16:0) (periplasm) | 1-Acyl-sn-glycero-3-phosphoglycerol (n-C16:0) + H2O => Glycerophosphoglycerol + H+ + Hexadecanoate (n-C16:0) | periplasm | - | WP_019529350.1 | -
Cardiolipin synthase (periplasmic, n-C16:1) | 2 Phosphatidylglycerol (dihexadec-9-enoyl, n-C16:1) <=> Cardiolipin (tetrahexadec-9-enoyl, n-C16:1) + Glycerol | periplasm | - | WP_019529119.1 or WP_019530605.1 | -
Cardiolipin hydrolase (periplasm, n-C16:1) | Cardiolipin (tetrahexadec-9-enoyl, n-C16:1) + H2O => H+ + 1,2-dihexadec-9-enoyl-sn-glycerol 3-phosphate + Phosphatidylglycerol (dihexadec-9-enoyl, n-C16:1) | periplasm | - | - | -
Phospholipase A1 (phosphatidate, n-C16:1) (periplasm) | H2O + 1,2-dihexadec-9-enoyl-sn-glycerol 3-phosphate => 2-hexadec-9-enoyl-sn-glycerol 3-phosphate + Hexadecenoate (n-C16:1) | periplasm | - | WP_019528426.1 | -
Phospholipase A2 (phosphatidate, n-C16:1) (periplasm) | H2O + 1,2-dihexadec-9-enoyl-sn-glycerol 3-phosphate => 1-hexadec-9-enoyl-sn-glycerol 3-phosphate + H+ + Hexadecenoate (n-C16:1) | periplasm | - | WP_019528426.1 | -
Lysophospholipase L1 (2-acylglycerophosphotidate, n-C16:1) (periplasm) | 1-hexadec-9-enoyl-sn-glycerol 3-phosphate + H2O => Glycerol 3-phosphate + H+ + Hexadecenoate (n-C16:1) | periplasm | - | WP_019529350.1 | -
Phospholipase A1 (phosphatidylglycerol, n-C16:1) (periplasm) | H2O + Phosphatidylglycerol (dihexadec-9-enoyl, n-C16:1) => 2-Acyl-sn-glycero-3-phosphoglycerol (n-C16:1) + H+ + Hexadecenoate (n-C16:1) | periplasm | - | WP_019528426.1 | -
Phospholipase A2 (phosphatidylglycerol, n-C16:1) (periplasm) | H2O + Phosphatidylglycerol (dihexadec-9-enoyl, n-C16:1) => 1-Acyl-sn-glycero-3-phosphoglycerol (n-C16:1) + H+ + Hexadecenoate (n-C16:1) | periplasm | - | WP_019528426.1 | -
Lysophospholipase L1 (2-acylglycerophosphoglycerol, n-C16:1) (periplasm) | 1-Acyl-sn-glycero-3-phosphoglycerol (n-C16:1) + H2O => Glycerophosphoglycerol + H+ + Hexadecenoate (n-C16:1) | periplasm | - | WP_019529350.1 | -
Cardiolipin synthase (periplasmic, n-C18:0) | 2 Phosphatidylglycerol (dioctadecanoyl, n-C18:0) <=> Cardiolipin (tetraoctadecanoyl, n-C18:0) + Glycerol | periplasm | - | WP_019529119.1 or WP_019530605.1 | -
Cardiolipin hydrolase (periplasm, n-C18:0) | Cardiolipin (tetraoctadecanoyl, n-C18:0) + H2O => H+ + 1,2-dioctadecanoyl-sn-glycerol 3-phosphate + Phosphatidylglycerol (dioctadecanoyl, n-C18:0) | periplasm | - | - | -
Phospholipase A1 (phosphatidate, n-C18:0) (periplasm) | H2O + 1,2-dioctadecanoyl-sn-glycerol 3-phosphate => 2-octadecanoyl-sn-glycerol 3-phosphate + Octadecanoate (n-C18:0) | periplasm | 3.1.1.32 | WP_019528426.1 | -
Phospholipase A2 (phosphatidate, n-C18:0) (periplasm) | H2O + 1,2-dioctadecanoyl-sn-glycerol 3-phosphate => 1-octadecanoyl-sn-glycerol 3-phosphate + H+ + Octadecanoate (n-C18:0) | periplasm | 3.1.1.4 | WP_019528426.1 | -
Lysophospholipase L1 (2-acylglycerophosphotidate, n-C18:0) (periplasm) | 1-octadecanoyl-sn-glycerol 3-phosphate + H2O => Glycerol 3-phosphate + H+ + Octadecanoate (n-C18:0) | periplasm | 3.1.1.5 | WP_019529350.1 | -
Phospholipase A1 (phosphatidylglycerol, n-C18:0) (periplasm) | H2O + Phosphatidylglycerol (dioctadecanoyl, n-C18:0) => 2-Acyl-sn-glycero-3-phosphoglycerol (n-C18:0) + H+ + Octadecanoate (n-C18:0) | periplasm | - | WP_019528426.1 | -
Phospholipase A2 (phosphatidylglycerol, n-C18:0) (periplasm) | H2O + Phosphatidylglycerol (dioctadecanoyl, n-C18:0) => 1-Acyl-sn-glycero-3-phosphoglycerol (n-C18:0) + H+ + Octadecanoate (n-C18:0) | periplasm | - | WP_019528426.1 | -
Lysophospholipase L1 (2-acylglycerophosphoglycerol, n-C18:0) (periplasm) | 1-Acyl-sn-glycero-3-phosphoglycerol (n-C18:0) + H2O => Glycerophosphoglycerol + H+ + Octadecanoate (n-C18:0) | periplasm | - | WP_019529350.1 | -
Cardiolipin synthase (periplasmic, n-C18:1) | 2 Phosphatidylglycerol (dioctadec-11-enoyl, n-C18:1) <=> Cardiolipin (tetraoctadec-11-enoyl, n-C18:1) + Glycerol | periplasm | - | WP_019529119.1 or WP_019530605.1 | -
Cardiolipin hydrolase (periplasm, n-C18:1) | Cardiolipin (tetraoctadec-11-enoyl, n-C18:1) + H2O => H+ + 1,2-dioctadec-11-enoyl-sn-glycerol 3-phosphate + Phosphatidylglycerol (dioctadec-11-enoyl, n-C18:1) | periplasm | - | - | -
Phospholipase A1 (phosphatidate, n-C18:1) (periplasm) | H2O + 1,2-dioctadec-11-enoyl-sn-glycerol 3-phosphate => 2-octadec-11-enoyl-sn-glycerol 3-phosphate + Octadecenoate (n-C18:1) | periplasm | - | WP_019528426.1 | -
Phospholipase A2 (phosphatidate, n-C18:1) (periplasm) | H2O + 1,2-dioctadec-11-enoyl-sn-glycerol 3-phosphate => 1-octadec-11-enoyl-sn-glycerol 3-phosphate + H+ + Octadecenoate (n-C18:1) | periplasm | - | WP_019528426.1 | -
Lysophospholipase L1 (2-acylglycerophosphotidate, n-C18:1) (periplasm) | 1-octadec-11-enoyl-sn-glycerol 3-phosphate + H2O => Glycerol 3-phosphate + H+ + Octadecenoate (n-C18:1) | periplasm | - | WP_019529350.1 | -
Phospholipase A1 (phosphatidylglycerol, n-C18:1) (periplasm) | H2O + Phosphatidylglycerol (dioctadec-11-enoyl, n-C18:1) => 2-Acyl-sn-glycero-3-phosphoglycerol (n-C18:1) + H+ + Octadecenoate (n-C18:1) | periplasm | - | WP_019528426.1 | -
Phospholipase A2 (phosphatidylglycerol, n-C18:1) (periplasm) | H2O + Phosphatidylglycerol (dioctadec-11-enoyl, n-C18:1) => 1-Acyl-sn-glycero-3-phosphoglycerol (n-C18:1) + H+ + Octadecenoate (n-C18:1) | periplasm | - | WP_019528426.1 | -
Lysophospholipase L1 (2-acylglycerophosphoglycerol, n-C18:1) (periplasm) | 1-Acyl-sn-glycero-3-phosphoglycerol (n-C18:1) + H2O => Glycerophosphoglycerol + H+ + Octadecenoate (n-C18:1) | periplasm | - | WP_019529350.1 | -
Phosphatidylglycerol phosphate phosphatase (periplasm, n-C14:0) | H2O + Phosphatidylglycerophosphate (ditetradecanoyl, n-C14:0) => Phosphatidylglycerol (ditetradecanoyl, n-C14:0) + Phosphate | periplasm | - | WP_019529592.1 | -
Phosphatidylglycerol phosphate phosphatase (periplasm, n-C14:1) | H2O + Phosphatidylglycerophosphate (ditetradec-7-enoyl, n-C14:1) => Phosphatidylglycerol (ditetradec-7-enoyl, n-C14:1) + Phosphate | periplasm | - | WP_019529592.1 | -
Phosphatidylglycerol phosphate phosphatase (periplasm, n-C16:0) | H2O + Phosphatidylglycerophosphate (dihexadecanoyl, n-C16:0) => Phosphatidylglycerol (dihexadecanoyl, n-C16:0) + Phosphate | periplasm | 3.1.3.27 | WP_019529592.1 | -
Phosphatidylglycerol phosphate phosphatase (periplasm, n-C16:1) | H2O + Phosphatidylglycerophosphate (dihexadec-9-enoyl, n-C16:1) => Phosphatidylglycerol (dihexadec-9-enoyl, n-C16:1) + Phosphate | periplasm | 3.1.3.27 | WP_019529592.1 | -
Phosphatidylglycerol phosphate phosphatase (periplasm, n-C18:0) | H2O + Phosphatidylglycerophosphate (dioctadecanoyl, n-C18:0) => Phosphatidylglycerol (dioctadecanoyl, n-C18:0) + Phosphate | periplasm | 3.1.3.27 | WP_019529592.1 | -
Phosphatidylglycerol phosphate phosphatase (periplasm, n-C18:1) | H2O + Phosphatidylglycerophosphate (dioctadec-11-enoyl, n-C18:1) => Phosphatidylglycerol (dioctadec-11-enoyl, n-C18:1) + Phosphate | periplasm | 3.1.3.27 | WP_019529592.1 | -
Phospholipase A1 (phosphatidylethanolamine, n-C12:0) (periplasm) | H2O + Phosphatidylethanolamine (didodecanoyl, n-C12:0) => 2-Acyl-sn-glycero-3-phosphoethanolamine (n-C12:0) + Dodecanoate (n-C12:0) + H+ | periplasm | - | WP_019528426.1 | -
Phospholipase A1 (phosphatidylethanolamine, n-C14:0) (periplasm) | H2O + Phosphatidylethanolamine (ditetradecanoyl, n-C14:0) => 2-Acyl-sn-glycero-3-phosphoethanolamine (n-C14:0) + H+ + Tetradecanoate (n-C14:0) | periplasm | - | WP_019528426.1 | -
Phospholipase A1 (phosphatidylethanolamine, n-C14:1) (periplasm) | H2O + Phosphatidylethanolamine (ditetradec-7-enoyl, n-C14:1) => 2-Acyl-sn-glycero-3-phosphoethanolamine (n-C14:1) + H+ + Tetradecenoate (n-C14:1) | periplasm | - | WP_019528426.1 | -
Phospholipase A1 (phosphatidylethanolamine, n-C16:0) (periplasm) | H2O + Phosphatidylethanolamine (dihexadecanoyl, n-C16:0) => 2-Acyl-sn-glycero-3-phosphoethanolamine (n-C16:0) + H+ + Hexadecanoate (n-C16:0) | periplasm | 3.1.1.32 | WP_019528426.1 | -
Phospholipase A1 (phosphatidylethanolamine, n-C16:1) (periplasm) | H2O + Phosphatidylethanolamine (dihexadec-9enoyl, n-C16:1) => 2-Acyl-sn-glycero-3-phosphoethanolamine (n-C16:1) + H+ + Hexadecenoate (n-C16:1) | periplasm | - | WP_019528426.1 | -
Phospholipase A1 (phosphatidylethanolamine, n-C18:0) (periplasm) | H2O + Phosphatidylethanolamine (dioctadecanoyl, n-C18:0) => 2-Acyl-sn-glycero-3-phosphoethanolamine (n-C18:0) + H+ + Octadecanoate (n-C18:0) | periplasm | 3.1.1.32 | WP_019528426.1 | -
Phospholipase A1 (phosphatidylethanolamine, n-C18:1) (periplasm) | H2O + Phosphatidylethanolamine (dioctadec-11-enoyl, n-C18:1) => 2-Acyl-sn-glycero-3-phosphoethanolamine (n-C18:1) + H+ + Octadecenoate (n-C18:1) | periplasm | - | WP_019528426.1 | -
Phospholipase A2 (phosphatidylethanolamine, n-C12:0) (periplasm) | H2O + Phosphatidylethanolamine (didodecanoyl, n-C12:0) => 1-Acyl-sn-glycero-3-phosphoethanolamine (n-C12:0) + Dodecanoate (n-C12:0) + H+ | periplasm | - | WP_019528426.1 | -
Lysophospholipase L1 (2-acylglycerophosphoethanolamine, n-C12:0) (periplasm) | 1-Acyl-sn-glycero-3-phosphoethanolamine (n-C12:0) + H2O => Dodecanoate (n-C12:0) + Sn-Glycero-3-phosphoethanolamine + H+ | periplasm | - | WP_019529350.1 | -
Phospholipase A2 (phosphatidylethanolamine, n-C14:0) (periplasm) | H2O + Phosphatidylethanolamine (ditetradecanoyl, n-C14:0) => 1-Acyl-sn-glycero-3-phosphoethanolamine (n-C14:0) + H+ + Tetradecanoate (n-C14:0) | periplasm | - | WP_019528426.1 | -
Lysophospholipase L1 (2-acylglycerophosphoethanolamine, n-C14:0) (periplasm) | 1-Acyl-sn-glycero-3-phosphoethanolamine (n-C14:0) + H2O => Sn-Glycero-3-phosphoethanolamine + H+ + Tetradecanoate (n-C14:0) | periplasm | - | WP_019529350.1 | -
Phospholipase A2 (phosphatidylethanolamine, n-C14:1) (periplasm) | H2O + Phosphatidylethanolamine (ditetradec-7-enoyl, n-C14:1) => 1-Acyl-sn-glycero-3-phosphoethanolamine (n-C14:1) + H+ + Tetradecenoate (n-C14:1) | periplasm | - | WP_019528426.1 | -
Lysophospholipase L1 (2-acylglycerophosphoethanolamine, n-C14:1) (periplasm) | 1-Acyl-sn-glycero-3-phosphoethanolamine (n-C14:1) + H2O => Sn-Glycero-3-phosphoethanolamine + H+ + Tetradecenoate (n-C14:1) | periplasm | - | WP_019529350.1 | -
Phospholipase A2 (phosphatidylethanolamine, n-C16:0) (periplasm) | H2O + Phosphatidylethanolamine (dihexadecanoyl, n-C16:0) => 1-Acyl-sn-glycero-3-phosphoethanolamine (n-C16:0) + H+ + Hexadecanoate (n-C16:0) | periplasm | - | WP_019528426.1 | -
Lysophospholipase L1 (2-acylglycerophosphoethanolamine, n-C16:0) (periplasm) | 1-Acyl-sn-glycero-3-phosphoethanolamine (n-C16:0) + H2O => Sn-Glycero-3-phosphoethanolamine + H+ + Hexadecanoate (n-C16:0) | periplasm | - | WP_019529350.1 | -
Phospholipase A2 (phosphatidylethanolamine, n-C16:1) (periplasm) | H2O + Phosphatidylethanolamine (dihexadec-9enoyl, n-C16:1) => 1-Acyl-sn-glycero-3-phosphoethanolamine (n-C16:1) + H+ + Hexadecenoate (n-C16:1) | periplasm | - | WP_019528426.1 | -
Lysophospholipase L1 (2-acylglycerophosphoethanolamine, n-C16:1) (periplasm) | 1-Acyl-sn-glycero-3-phosphoethanolamine (n-C16:1) + H2O => Sn-Glycero-3-phosphoethanolamine + H+ + Hexadecenoate (n-C16:1) | periplasm | - | WP_019529350.1 | -
Phospholipase A2 (phosphatidylethanolamine, n-C18:0) (periplasm) | H2O + Phosphatidylethanolamine (dioctadecanoyl, n-C18:0) => 1-Acyl-sn-glycero-3-phosphoethanolamine (n-C18:0) + H+ + Octadecanoate (n-C18:0) | periplasm | - | WP_019528426.1 | -
Lysophospholipase L1 (2-acylglycerophosphoethanolamine, n-C18:0) (periplasm) | 1-Acyl-sn-glycero-3-phosphoethanolamine (n-C18:0) + H2O => Sn-Glycero-3-phosphoethanolamine + H+ + Octadecanoate (n-C18:0) | periplasm | - | WP_019529350.1 | -
Phospholipase A2 (phosphatidylethanolamine, n-C18:1) (periplasm) | H2O + Phosphatidylethanolamine (dioctadec-11-enoyl, n-C18:1) => 1-Acyl-sn-glycero-3-phosphoethanolamine (n-C18:1) + H+ + Octadecenoate (n-C18:1) | periplasm | - | WP_019528426.1 | -
Lysophospholipase L1 (2-acylglycerophosphoethanolamine, n-C18:1) (periplasm) | 1-Acyl-sn-glycero-3-phosphoethanolamine (n-C18:1) + H2O => Sn-Glycero-3-phosphoethanolamine + H+ + Octadecenoate (n-C18:1) | periplasm | - | WP_019529350.1 | -